Organism: Paenibacillus elgii. Proteins placed by automatic annotation (unreviewed entries).

Member: anhydro-N-acetylmuramic acid kinase (EC 2.7.1.170). Genes: anmK (AV654_30970, A0A161S4N2)
  1,6-anhydro-N-acetyl-beta-muramate + ATP + H2O = N-acetyl-D-muramate 6-phosphate + ADP + H(+) [RHEA:24952]

Pathway: 1,6-anhydro-N-acetylmuramate degradation (amino-sugar metabolism) in Paenibacillus elgii.
